Organism: Anaerosporomusa subterranea. Proteins placed by automatic annotation (unreviewed entries).

Other members. Genes: AXX12_15355 (A0A154BM13), AXX12_00545 (A0A154BWA5), AXX12_00555 (A0A154BWG8)

Pathway: Fe-Mo cofactor biosynthesis (cofactor biosynthesis) in Anaerosporomusa subterranea.
